Methylglyoxal degradation in Grimontia indica

Class: Secondary metabolite metabolism. Proteins placed by automatic annotation (unreviewed entries).

Sub-pathway: (R)-lactate from methylglyoxal
Step 1 of 2: lactoylglutathione lyase (EC 4.4.1.5). Genes: D515_03313 (R1IB89)
  (R)-S-lactoylglutathione = methylglyoxal + glutathione [RHEA:19069]
Step 2 of 2: hydroxyacylglutathione hydrolase (EC 3.1.2.6). Genes: gloB (D515_00851, R1IS13)
  an S-(2-hydroxyacyl)glutathione + H2O = a 2-hydroxy carboxylate + glutathione + H(+) [RHEA:21864]
